glycerol degradation I

Organism: Medicago truncatula
Source: MtruncatulaCyc table of 20230103 (computationally predicted pathway/genome database)

Identifier: PWY-4261
Pathway class: Glycerol Degradation
Linked pathways: glycerone phosphate -> gluconeogenesis I -> Glycolysis
Evidence in the reference record: experimental

Summary (from the reference record of this pathway):
In higher plants, the primary seed storage reserve is triacylglycerol. During seed germination, triacylglycerol is broken down to fatty acids and glycerol. Fatty acids are converted to sucrose via glyoxylate cycle to support seedling growth. Radio tracer experiments have also demonstrated that glycerol can be converted to sucrose as well. The contribution of carbon stored as glycerol is relatively small, being estimated of 5% of the total carbon. Two possible routes of glycerol catabolism have been proposed. In the first pathway, glycerol is phosphorylated to glycerol-3-phosphate by glycerol kinase, and then converted to dihydroxyacetone phosphate by glycerol-3-phosphate dehydrogenase. In the second pathway, glycerol is coverted to dihydroxyacetone by NAD-dependent glycerol dehydrogenase, and then phosphorylated to dihydroxyacetone phosphate by dihydroxyacetone kinase. The assertion of the first pathway, not the second pathway, in plants is supported by the following evidence: glycerol kinase and glycerol-3-phosphate dehydrogenase activities are detected in germinating seeds, whereas NAD-dependent glycerol dehydrogenase activity is not; the highest expression of the glycerol kinase and the FAD-dependent glycerol-3-phosphate dehydrogenase genes are detected during seed germination; the glycerol kinase mutant, gli1, of Arabidopsis is disrupted in glycerol catabolism and accumulates glycerol. It is worth noting that, in addition to the mitochondrial FAD-dependent glycerol-3-phosphate dehydrogenase, plants also have cytosolic and plastidial NAD-dependent glycerol-3-phosphate dehydrogenase that can convert glycerol-3-phosphate to dihydroxyacetone phosphate. But the NAD-dependent glycerol-3-phosphate dehydrogenase is unlikely to be involved in glycerol degradation since the equilibrium constant favors the synthesis of glycerol-3-phosphate. The product of glycerol degradation, dihydroxyacetone phosphate, can be converted to sugars via gluconeogenesis.

Steps:
1. glycerol [out] => glycerol [in] (TRANS-RXN-131; location: inner membrane (sensu Gram-negative Bacteria))
   no enzyme is linked to this step in the database
2. glycerol + ATP => H+ + sn-glycerol 3-phosphate + ADP (EC 2.7.1.30; GLYCEROL-KIN-RXN)
   enzyme: glycerol kinase, encoded by MtrunA17_Chr4g0003061
3. an electron-transfer quinone + sn-glycerol 3-phosphate [in] => an electron-transfer quinol + glycerone phosphate [in] (EC 1.1.5.3; RXN-15745; location: inner membrane (sensu Gram-negative Bacteria))
   enzyme: glycerol-3-phosphate dehydrogenase, encoded by MtrunA17_Chr1g0171471, MtrunA17_Chr1g0199221

Genes (3): MtrunA17_Chr4g0003061, MtrunA17_Chr1g0171471, MtrunA17_Chr1g0199221
